Carbohydrate-active enzymes of one genome, by CAZy family (locus or protein name [GenBank protein]).
Glycoside Hydrolases (GH) in 99 proteins; GlycosylTransferases (GT) in 87 proteins; Polysaccharide Lyases (PL) in 3 proteins; Carbohydrate Esterases (CE) in 12 proteins; Auxiliary Activitys (AA) in 2 proteins; Carbohydrate-Binding Modules (CBM) in 23 proteins

GH1
  GZL_05871 (fragment) [AJC58446.1]
GH3
  GZL_03699 [AJC56285.1]
  GZL_05680 [AJC58255.1]
  GZL_06093 [AJC58663.1]
  GZL_01716 [AJC54312.1]
  GZL_03472 [AJC56058.1]
GH4
  GZL_05753 [AJC58328.1]
  GZL_05863 [AJC58438.1]
GH5
  GZL_01518 [AJC54118.1]
  GZL_08340 [AJC60868.1]
  GZL_00745 [AJC53349.1]
GH12
  GZL_09191 (fragment) [AJC61712.1]
GH13
  GZL_01813 [AJC54409.1]
  GZL_02310 [AJC54903.1]
  GZL_02731 [AJC55320.1]
  GZL_03308 [AJC55894.1]
  GZL_03309 [AJC55895.1]
  GZL_06296 [AJC58866.1]
  GZL_06304 (fragment) [AJC58874.1]
  GZL_06291 [AJC58861.1]
GH15
  GZL_02379 [AJC54970.1]
  GZL_06743 [AJC59310.1]
  GZL_07881 [AJC60431.1]
  GZL_08503 [AJC61031.1]
  GZL_06673 [AJC59240.1]
GH16
  GZL_00261 [AJC52867.1]
GH18
  GZL_01550 [AJC54150.1]
  GZL_01884 [AJC54478.1]
  GZL_05641 [AJC58216.1]
  GZL_01745 [AJC54341.1]
  GZL_08259 (fragment) [AJC60797.1]
  GZL_00275 [AJC52881.1]
GH18+CBM5
  GZL_00924 [AJC53528.1]
  GZL_07884 [AJC60434.1]
  GZL_00970 [AJC53574.1]
GH19
  GZL_01259 [AJC53861.1]
GH20
  GZL_03818 [AJC56404.1]
  GZL_05649 [AJC58224.1]
  GZL_05516 [AJC58091.1]
GH23
  GZL_08339 [AJC60867.1]
  GZL_04191 [AJC56773.1]
GH25
  GZL_00848 [AJC53452.1]
  GZL_01508 [AJC54108.1]
  GZL_03417 [AJC56003.1]
  GZL_06658 [AJC59225.1]
  GZL_03291 [AJC55877.1]
GH27
  GZL_07409 [AJC59961.1]
GH31
  GZL_07464 [AJC60014.1]
GH33
  neuraminidase [AJC54865.1]
GH35
  GZL_06510 [AJC59080.1]
GH38
  GZL_01519 [AJC54119.1]
  GZL_02657 [AJC55246.1]
GH42
  GZL_05321 [AJC57897.1]
GH46
  GZL_02610 [AJC55199.1]
  GZL_05266 [AJC57842.1]
GH55
  GZL_00921 [AJC53525.1]
GH64
  GZL_06742 [AJC59309.1]
GH65
  GZL_01462 [AJC54062.1]
GH65+CBM32
  GZL_05673 [AJC58248.1]
GH75
  GZL_04259 [AJC56837.1]
GH77
  GZL_05764 [AJC58339.1]
GH84
  GZL_01022 [AJC53626.1]
  GZL_02592 [AJC55181.1]
GH84+CBM32
  GZL_05761 [AJC58336.1]
GH92
  GZL_01904 [AJC54498.1]
  GZL_02800 [AJC55387.1]
GH101
  GZL_06509 [AJC59079.1]
GH105
  GZL_01920 [AJC54514.1]
GH109
  GZL_01814 [AJC54410.1]
GH141
  GZL_08621 [AJC61147.1]
GH154
  GZL_08774 [AJC61297.1]
GH171
  GZL_06838 [AJC59401.1]
GH176
  GZL_02901 [AJC55488.1]
GH178
  GZL_06192 [AJC58762.1]
GH183
  GZL_01035 [AJC53639.1]
  GZL_00644 [AJC53248.1]
GH184
  GZL_03570 [AJC56156.1]
  GZL_02457 [AJC55048.1]
GHnc
  GZL_01505 [AJC54105.1]
  GZL_01507 [AJC54107.1]
  GZL_03651 [AJC56237.1]
  GZL_05303 [AJC57879.1]
  GZL_06537 [AJC59106.1]
  GZL_06706 [AJC59273.1]
  GZL_02157 [AJC54751.1]
  GZL_05937 [AJC58510.1]
  GZL_06966 [AJC59525.1]
  GZL_07556 [AJC60106.1]
  GZL_p00036 [AJC61966.1]
GHnc+CBM50
  GZL_01928 [AJC54522.1]
  GZL_04811 [AJC57389.1]
  GZL_05361 [AJC57936.1]
  GZL_05362 [AJC57937.1]
  GZL_06765 [AJC59332.1]
GT1
  GZL_00794 [AJC53398.1]
  GZL_01619 [AJC54215.1]
  GZL_02723 [AJC55312.1]
  GZL_03703 [AJC56289.1]
  GZL_03732 [AJC56318.1]
  GZL_08427 [AJC60955.1]
  GZL_08584 [AJC61112.1]
  GZL_09216 [AJC61737.1]
  GZL_05271 [AJC57847.1]
  GZL_07987 [AJC60535.1]
  GZL_08974 [AJC61497.1]
GT2
  GZL_00008 [AJC52616.1]
  GZL_00483 [AJC53089.1]
  GZL_01037 [AJC53641.1]
  GZL_01541 [AJC54141.1]
  GZL_02470 [AJC55061.1]
  GZL_02676 [AJC55265.1]
  GZL_02721 [AJC55310.1]
  GZL_04505 [AJC57083.1]
  GZL_05415 [AJC57990.1]
  GZL_05429 [AJC58004.1]
  GZL_05469 [AJC58044.1]
  GZL_05479 [AJC58054.1]
  GZL_07352 [AJC59904.1]
  GZL_09405 [AJC61923.1]
  GZL_05372 [AJC57947.1]
  GZL_05480 [AJC58055.1]
  GZL_08275 [AJC60811.1]
  GZL_03803 [AJC56389.1]
  GZL_00935 [AJC53539.1]
  GZL_01038 [AJC53642.1]
  GZL_04437 [AJC57015.1]
  GZL_05472 [AJC58047.1]
  GZL_08243 [AJC60781.1]
  GZL_08965 [AJC61488.1]
GT4
  GZL_00088 [AJC52696.1]
  GZL_03111 [AJC55697.1]
  GZL_03290 [AJC55876.1]
  GZL_03531 [AJC56117.1]
  GZL_04111 [AJC56693.1]
  GZL_05371 [AJC57946.1]
  GZL_05631 [AJC58206.1]
  GZL_06073 [AJC58645.1]
  GZL_06190 [AJC58760.1]
  GZL_06234 [AJC58804.1]
  GZL_06240 [AJC58810.1]
  GZL_06384 [AJC58954.1]
  GZL_06740 [AJC59307.1]
  GZL_06766 [AJC59333.1]
  GZL_07170 [AJC59722.1]
  GZL_07439 [AJC59989.1]
  GZL_08282 [AJC60818.1]
  GZL_08290 [AJC60826.1]
  GZL_08705 [AJC61228.1]
  GZL_09325 [AJC61843.1]
  GZL_00040 [AJC52648.1]
  GZL_07438 [AJC59988.1]
  GZL_09373 [AJC61891.1]
  GZL_02378 [AJC54969.1]
  GZL_02421 [AJC55012.1]
  GZL_05633 [AJC58208.1]
  GZL_07675 (fragment) [AJC60225.1]
GT20
  GZL_04047 [AJC56633.1]
  GZL_08934 [AJC61457.1]
GT28
  GZL_p00047 [AJC61977.1]
  GZL_06436 [AJC59006.1]
  GZL_07944 [AJC60492.1]
  GZL_03334 [AJC55920.1]
GT39
  GZL_05299 [AJC57875.1]
GT51
  GZL_03482 [AJC56068.1]
  GZL_03638 [AJC56224.1]
  GZL_04382 [AJC56960.1]
  GZL_04657 [AJC57235.1]
  GZL_05578 [AJC58153.1]
  GZL_08984 [AJC61507.1]
  GZL_07911 [AJC60459.1]
GT81
  GZL_04046 [AJC56632.1]
GT87
  GZL_04019 [AJC56605.1]
  GZL_05829 [AJC58404.1]
GT119
  GZL_06435 [AJC59005.1]
  GZL_07786 [AJC60336.1]
  GZL_05805 [AJC58380.1]
  GZL_04706 [AJC57284.1]
  GZL_05121 [AJC57698.1]
GTnc
  GZL_01989 [AJC54583.1]
  GZL_06059 [AJC58631.1]
PL7
  GZL_08213 (fragment) [AJC60753.1]
PL8
  GZL_03204 [AJC55790.1]
PL12
  GZL_08285 [AJC60821.1]
CE1
  GZL_08081 [AJC60629.1]
CE4
  GZL_04774 [AJC57352.1]
  GZL_07943 [AJC60491.1]
  GZL_08511 (fragment) [AJC61039.1]
  GZL_09256 [AJC61777.1]
  GZL_02050 [AJC54644.1]
CE4+GT2
  GZL_05268 [AJC57844.1]
CE7
  GZL_01842 [AJC54438.1]
CE9
  GZL_04054 [AJC56640.1]
CE14
  GZL_03583 [AJC56169.1]
  GZL_01583 [AJC54179.1]
  GZL_03722 [AJC56308.1]
AA10
  GZL_06799 [AJC59366.1]
  GZL_01599 [AJC54195.1]
CBM13
  GZL_07537 [AJC60087.1]
  GZL_08730 [AJC61253.1]
  GZL_04824 [AJC57402.1]
CBM35
  GZL_04056 [AJC56642.1]
CBM42
  GZL_06229 [AJC58799.1]
CBM48+GH13
  GZL_02729 [AJC55318.1]
  GZL_03312 [AJC55898.1]
  GZL_03301 [AJC55887.1]
  GZL_02735 [AJC55324.1]
CBM50
  GZL_06952 [AJC59511.1]
  GZL_07579 [AJC60129.1]
CBM50+CBM50
  GZL_p00066 [AJC61996.1]
CBM50+GHnc
  GZL_01362 [AJC53962.1]

The entry described above is Streptomyces sp. 769.